# Pyrimidine metabolism - Cucumis melo (muskmelon)
KEGG pathway cmo00240
Organism: Cucumis melo (muskmelon) (Eukaryotes > Plants > Eudicots > Cucumber family)
Derived from the reference map by orthology, which does not show that the pathway is active here.
Class: Metabolism > Nucleotide metabolism

[Pyrimidine degradation, uracil => beta-alanine, thymine => 3-aminoisobutanoate (module M00046, complete in this genome)]
Step 1: Uracil <=> 5,6-Dihydrouracil. 5,6-Dihydrouracil + NADP+ <=> Uracil + NADPH + H+ (R00978, EC 1.3.1.2). Catalysed by dihydropyrimidine dehydrogenase (NADP+): 103504066.
Step 2: 5,6-Dihydrouracil <=> 3-Ureidopropionate. 5,6-Dihydrouracil + H2O <=> 3-Ureidopropionate (R02269, EC 3.5.2.2). Catalysed by dihydropyrimidinase: 103491465.
Step 3: 3-Ureidopropionate => beta-Alanine. 3-Ureidopropionate + H2O <=> beta-Alanine + CO2 + Ammonia (R00905, EC 3.5.1.6). Catalysed by beta-ureidopropionase: 103495390.
Step 4: New starting compound: Thymine <=> (R)-5,6-Dihydrothymine. (R)-5,6-Dihydrothymine + NADP+ <=> Thymine + NADPH + H+ (R01415, EC 1.3.1.2). Catalysed by dihydropyrimidine dehydrogenase (NADP+): 103504066.
Step 5: (R)-5,6-Dihydrothymine <=> (R)-3-Ureidoisobutyrate. (R)-5,6-Dihydrothymine + H2O <=> (R)-3-Ureidoisobutyrate (R03055, EC 3.5.2.2). Catalysed by dihydropyrimidinase: 103491465.
Step 6: (R)-3-Ureidoisobutyrate => (R)-3-Amino-2-methylpropanoate. (R)-3-Ureidoisobutyrate + H2O <=> (R)-3-Amino-2-methylpropanoate + CO2 + Ammonia (R04666, EC 3.5.1.6). Catalysed by beta-ureidopropionase: 103495390.

[Pyrimidine deoxyribonucleotide biosynthesis, UDP => dTTP (module M00938, complete in this genome)]
Step 1: UDP => dUDP. dUDP + Thioredoxin disulfide + H2O <=> Thioredoxin + UDP (R02018, EC 1.17.4.1). Catalysed by ribonucleoside-diphosphate reductase subunit M1: 103485237; ribonucleoside-diphosphate reductase subunit M2: 103491720, 127149767.
Step 2: dUDP <=> dUTP. ATP + dUDP <=> ADP + dUTP (R02331, EC 2.7.4.6). Catalysed by nucleoside-diphosphate kinase: 103484201, 103493101, 103483100.
Step 3: dUTP => dUMP. dUTP + H2O <=> dUMP + Diphosphate (R02100, EC 3.6.1.23). Catalysed by dUTP diphosphatase: 103487963.
Step 4: dUMP => dTMP. dUMP + 5,10-Methylenetetrahydrofolate <=> Dihydrofolate + dTMP (R02101, EC 2.1.1.45). Catalysed by dihydrofolate reductase / thymidylate synthase: 103499691.
Step 5: dTMP => dTDP. ATP + dTMP <=> ADP + dTDP (R02094, EC 2.7.4.9). Catalysed by dTMP kinase: 103494680.
Step 6: dTDP <=> dTTP. ATP + dTDP <=> ADP + dTTP (R02093, EC 2.7.4.6). Catalysed by nucleoside-diphosphate kinase: 103484201, 103493101, 103483100.

[Pyrimidine ribonucleotide biosynthesis, UMP => UDP/UTP,CDP/CTP (module M00052, complete in this genome)]
Step 1: UMP <=> UDP. ATP + UMP <=> ADP + UDP (R00158, EC 2.7.4.14, 2.7.4.22). Catalysed by uridylate kinase: 103485265; UMP-CMP kinase: 103483424, 103483992, 103498986.
Step 2: UDP <=> UTP. ATP + UDP <=> ADP + UTP (R00156, EC 2.7.4.6). Catalysed by nucleoside-diphosphate kinase: 103484201, 103493101, 103483100.
Step 3: UTP => CTP. ATP + UTP + Ammonia <=> ADP + Orthophosphate + CTP (R00571, EC 6.3.4.2). Catalysed by CTP synthase: 103484227, 103492773, 103489614. Alternatively: ATP + UTP + L-Glutamine + H2O <=> ADP + Orthophosphate + CTP + L-Glutamate (R00573, EC 6.3.4.2). Catalysed by CTP synthase: 103484227, 103492773, 103489614.
Step 4: CTP <=> CDP. ATP + CDP <=> ADP + CTP (R00570, EC 2.7.4.6). Catalysed by nucleoside-diphosphate kinase: 103484201, 103493101, 103483100.

[Deoxyribonucleotide biosynthesis, ADP/GDP/CDP/UDP => dATP/dGTP/dCTP/dUTP (module M00053, complete in this genome)]
Step 1: ADP => dADP. dADP + Thioredoxin disulfide + H2O <=> Thioredoxin + ADP (R02017, EC 1.17.4.1). Catalysed by ribonucleoside-diphosphate reductase subunit M1: 103485237; ribonucleoside-diphosphate reductase subunit M2: 103491720, 127149767.
Step 2: dADP => dATP. ATP + dADP <=> ADP + dATP (R01137, EC 2.7.4.6). Catalysed by nucleoside-diphosphate kinase: 103484201, 103493101, 103483100.
Step 3: New starting compound: GDP => dGDP. dGDP + Thioredoxin disulfide + H2O <=> GDP + Thioredoxin (R02019, EC 1.17.4.1). Catalysed by ribonucleoside-diphosphate reductase subunit M1: 103485237; ribonucleoside-diphosphate reductase subunit M2: 103491720, 127149767.
Step 4: dGDP => dGTP. ATP + dGDP <=> ADP + dGTP (R01857, EC 2.7.4.6). Catalysed by nucleoside-diphosphate kinase: 103484201, 103493101, 103483100.
Step 5: New starting compound: CDP => dCDP. dCDP + Thioredoxin disulfide + H2O <=> Thioredoxin + CDP (R02024, EC 1.17.4.1). Catalysed by ribonucleoside-diphosphate reductase subunit M1: 103485237; ribonucleoside-diphosphate reductase subunit M2: 103491720, 127149767.
Step 6: dCDP <=> dCTP. ATP + dCDP <=> ADP + dCTP (R02326, EC 2.7.4.6). Catalysed by nucleoside-diphosphate kinase: 103484201, 103493101, 103483100.
Step 7: New starting compound: UDP => dUDP. Reaction R02018 (103485237, 103491720, 127149767), as in step 1 of module M00938.
Step 8: dUDP <=> dUTP. Reaction R02331 (103484201, 103493101, 103483100), as in step 2 of module M00938.

[Further reactions]
L-Glutamine => Carbamoyl phosphate. 2 ATP + L-Glutamine + HCO3- + H2O <=> 2 ADP + Orthophosphate + L-Glutamate + Carbamoyl phosphate (R00575, EC 6.3.5.5). Catalysed by carbamoyl-phosphate synthase large subunit: 103490184; carbamoyl-phosphate synthase small subunit: 103488827.
Carbamoyl phosphate => N-Carbamoyl-L-aspartate. Carbamoyl phosphate + L-Aspartate <=> Orthophosphate + N-Carbamoyl-L-aspartate (R01397, EC 2.1.3.2). Catalysed by aspartate carbamoyltransferase catalytic subunit: 103491094.
N-Carbamoyl-L-aspartate <=> (S)-Dihydroorotate. (S)-Dihydroorotate + H2O <=> N-Carbamoyl-L-aspartate (R01993, EC 3.5.2.3). Catalysed by dihydroorotase: 103486989.
(S)-Dihydroorotate <=> Orotate. (S)-Dihydroorotate + Quinone <=> Orotate + Hydroquinone (R01868, EC 1.3.5.2). Catalysed by dihydroorotate dehydrogenase: 103502776, 103492202.
Orotate + 5-Phospho-alpha-D-ribose 1-diphosphate <=> Orotidine 5'-phosphate. Orotidine 5'-phosphate + Diphosphate <=> Orotate + 5-Phospho-alpha-D-ribose 1-diphosphate (R01870, EC 2.4.2.10). Catalysed by uridine monophosphate synthetase: 103503258.
Orotidine 5'-phosphate => UMP. Orotidine 5'-phosphate <=> UMP + CO2 (R00965, EC 4.1.1.23). Catalysed by uridine monophosphate synthetase: 103503258.
Uracil => UMP. UMP + Diphosphate <=> Uracil + 5-Phospho-alpha-D-ribose 1-diphosphate (R00966, EC 2.4.2.9). Catalysed by uracil phosphoribosyltransferase: 103490577.
UMP => Uridine. UMP + H2O <=> Uridine + Orthophosphate (R00963, EC 3.1.3.5). Catalysed by 5'/3'-nucleotidase: 103483713, 103490041.
Uridine => UMP. ATP + Uridine <=> ADP + UMP (R00964, EC 2.7.1.48). Catalysed by uridine kinase: 103500150, 103490174, 103494085, 103489217.
Uracil <=> Pseudouridine 5'-phosphate. Uracil + D-Ribose 5-phosphate <=> Pseudouridine 5'-phosphate + H2O (R01055, EC 4.2.1.70). Catalysed by pseudouridylate synthase: 103492003.
Uridine => UMP. UTP + Uridine <=> UDP + UMP (R00967). Catalysed by uridine kinase: 103500150, 103490174, 103494085, 103489217.
Uridine => UMP. GTP + Uridine <=> GDP + UMP (R00968, EC 2.7.1.48). Catalysed by uridine kinase: 103500150, 103490174, 103494085, 103489217.
Uridine => UMP. ITP + Uridine <=> IDP + UMP (R00970). Catalysed by uridine kinase: 103500150, 103490174, 103494085, 103489217.
Uridine => Uracil. Uridine + H2O <=> Uracil + D-Ribose (R01080, EC 3.2.2.3). Catalysed by uridine nucleosidase: 103500890, 103496983.
Uridine => UMP. dGTP + Uridine <=> dGDP + UMP (R01880). Catalysed by uridine kinase: 103500150, 103490174, 103494085, 103489217.
Uridine => UMP. dTTP + Uridine <=> dTDP + UMP (R02097). Catalysed by uridine kinase: 103500150, 103490174, 103494085, 103489217.
Uridine => UMP. dCTP + Uridine <=> dCDP + UMP (R02327). Catalysed by uridine kinase: 103500150, 103490174, 103494085, 103489217.
Uridine => UMP. dUTP + Uridine <=> dUDP + UMP (R02332). Catalysed by uridine kinase: 103500150, 103490174, 103494085, 103489217.
UDP => UMP. UDP + H2O <=> UMP + Orthophosphate (R00155, EC 3.6.1.5). Catalysed by apyrase: 103485786; apyrase: 103485970.
dUMP => dUDP. ATP + dUMP <=> ADP + dUDP (R02098, EC 2.7.4.9). Catalysed by dTMP kinase: 103494680.
dUMP => Deoxyuridine. dUMP + H2O <=> Deoxyuridine + Orthophosphate (R02102, EC 3.1.3.5, 3.1.3.89). Catalysed by 5'/3'-nucleotidase: 103483713, 103490041; 5'-deoxynucleotidase: 103493441, 103496922.
Deoxyuridine => dUMP. ATP + Deoxyuridine <=> ADP + dUMP (R02099, EC 2.7.1.21). Catalysed by thymidine kinase: 103501719, 103502126.
dTMP => Thymidine. dTMP + H2O <=> Thymidine + Orthophosphate (R01569, EC 3.1.3.5, 3.1.3.89). Catalysed by 5'/3'-nucleotidase: 103483713, 103490041; 5'-deoxynucleotidase: 103493441, 103496922.
Thymidine => dTMP. ATP + Thymidine <=> ADP + dTMP (R01567, EC 2.7.1.21). Catalysed by thymidine kinase: 103501719, 103502126.
dTDP => dTMP. dTDP + H2O <=> dTMP + Orthophosphate (R02092, EC 3.6.1.5). Catalysed by apyrase: 103485786; apyrase: 103485970.
dTTP => dTDP. dTTP + H2O <=> dTDP + Orthophosphate (R02095, EC 3.6.1.5). Catalysed by apyrase: 103485786; apyrase: 103485970.
dTTP => dTMP. dTTP + H2O <=> dTMP + Diphosphate (R11323, EC 3.6.1.9). Catalysed by ectonucleotide pyrophosphatase/phosphodiesterase family member 1/3: 103498466.
UTP => UDP. UTP + H2O <=> UDP + Orthophosphate (R00159, EC 3.6.1.5). Catalysed by apyrase: 103485786; apyrase: 103485970.
UTP => UMP. UTP + H2O <=> UMP + Diphosphate (R00662, EC 3.6.1.9). Catalysed by ectonucleotide pyrophosphatase/phosphodiesterase family member 1/3: 103498466.
CTP => CMP. CTP + H2O <=> CMP + Diphosphate (R00515, EC 3.6.1.9). Catalysed by ectonucleotide pyrophosphatase/phosphodiesterase family member 1/3: 103498466.
Cytidine => CMP. ATP + Cytidine <=> ADP + CMP (R00513, EC 2.7.1.48). Catalysed by uridine kinase: 103500150, 103490174, 103494085, 103489217.
CMP => Cytidine. CMP + H2O <=> Cytidine + Orthophosphate (R00511, EC 3.1.3.5, 3.1.3.91). Catalysed by 5'/3'-nucleotidase: 103483713, 103490041; 7-methylguanosine nucleotidase: 103489365.
Cytidine => CMP. UTP + Cytidine <=> UDP + CMP (R00516). Catalysed by uridine kinase: 103500150, 103490174, 103494085, 103489217.
CMP <=> CDP. ATP + CMP <=> ADP + CDP (R00512, EC 2.7.4.14). Catalysed by UMP-CMP kinase: 103483424, 103483992, 103498986.
CDP => CMP. CDP + H2O <=> CMP + Orthophosphate (R00514, EC 3.6.1.5). Catalysed by apyrase: 103485786; apyrase: 103485970.
dCTP => dCMP. dCTP + H2O <=> dCMP + Diphosphate (R01668, EC 3.6.1.12). Catalysed by dCTP diphosphatase: 103494015, 103497635, 103494554, 103483579.
dCMP => dUMP. dCMP + H2O <=> dUMP + Ammonia (R01663, EC 3.5.4.12). Catalysed by dCMP deaminase: 103484432.
dCMP => Deoxycytidine. dCMP + H2O <=> Deoxycytidine + Orthophosphate (R01664, EC 3.1.3.5, 3.1.3.89). Catalysed by 5'/3'-nucleotidase: 103483713, 103490041; 5'-deoxynucleotidase: 103493441, 103496922.
dCMP <=> dCDP. ATP + dCMP <=> ADP + dCDP (R01665, EC 2.7.4.14). Catalysed by UMP-CMP kinase: 103483424, 103483992, 103498986.
2'-Deoxy-5-hydroxymethylcytidine-5'-diphosphate => 2'-Deoxy-5-hydroxymethylcytidine-5'-triphosphate. 2'-Deoxy-5-hydroxymethylcytidine-5'-diphosphate + ATP <=> 2'-Deoxy-5-hydroxymethylcytidine-5'-triphosphate + ADP (R00139, EC 2.7.4.6). Catalysed by nucleoside-diphosphate kinase: 103484201, 103493101, 103483100.
Deoxycytidine => Deoxyuridine. Deoxycytidine + H2O <=> Deoxyuridine + Ammonia (R02485, EC 3.5.4.5). Catalysed by cytidine deaminase: 103492314.
Cytidine => CMP. GTP + Cytidine <=> GDP + CMP (R00517, EC 2.7.1.48). Catalysed by uridine kinase: 103500150, 103490174, 103494085, 103489217.
Cytidine => CMP. dATP + Cytidine <=> dADP + CMP (R01548). Catalysed by uridine kinase: 103500150, 103490174, 103494085, 103489217.
Cytidine => Uridine. Cytidine + H2O <=> Uridine + Ammonia (R01878, EC 3.5.4.5). Catalysed by cytidine deaminase: 103492314.
Cytidine => CMP. dGTP + Cytidine <=> dGDP + CMP (R02091). Catalysed by uridine kinase: 103500150, 103490174, 103494085, 103489217.
Cytidine => CMP. dCTP + Cytidine <=> dCDP + CMP (R02371). Catalysed by uridine kinase: 103500150, 103490174, 103494085, 103489217.
Cytidine => CMP. dUTP + Cytidine <=> dUDP + CMP (R02372). Catalysed by uridine kinase: 103500150, 103490174, 103494085, 103489217.
CTP => CDP. CTP + H2O <=> CDP + Orthophosphate (R00569, EC 3.6.1.5). Catalysed by apyrase: 103485786; apyrase: 103485970.
P1,P4-Bis(5'-uridyl) tetraphosphate => UTP. P1,P4-Bis(5'-uridyl) tetraphosphate + H2O <=> UTP + UMP (R00969, EC 3.6.1.17). Catalysed by bis(5'-nucleosidyl)-tetraphosphatase: 103495074.
3'-UMP => Uridine. 3'-UMP + H2O <=> Uridine + Orthophosphate (R01877, EC 3.1.3.6). Catalysed by 5'/3'-nucleotidase: 103483713, 103490041.
3'-CMP => Cytidine. 3'-CMP + H2O <=> Cytidine + Orthophosphate (R02370, EC 3.1.3.6). Catalysed by 5'/3'-nucleotidase: 103483713, 103490041.

[Modules complete in this genome]
Pyrimidine degradation, uracil => beta-alanine, thymine => 3-aminoisobutanoate (M00046)
Pyrimidine ribonucleotide biosynthesis, UMP => UDP/UTP,CDP/CTP (M00052)
Deoxyribonucleotide biosynthesis, ADP/GDP/CDP/UDP => dATP/dGTP/dCTP/dUTP (M00053)
Pyrimidine deoxyribonucleotide biosynthesis, UDP => dTTP (M00938)
